A KEGG organism pathway
Organism: Polynucleobacter yangtzensis (Prokaryotes > Bacteria > Betaproteobacteria > Polynucleobacter)
Projected from a reference pathway through KEGG orthologs, so not all of it need apply to this organism.

## Reaction sequence 1 (genes listed for only part of it)
1. S,S-Dimethyl-beta-propiothetin => 3-(Methylthio)propanoate. Reaction R10333. No gene is listed for this step.
2. 3-(Methylthio)propanoate => 3-(Methylthio)propanoyl-CoA. ATP + 3-(Methylthio)propanoate + CoA <=> AMP + Diphosphate + 3-(Methylthio)propanoyl-CoA (R10820, EC 6.2.1.44). Catalysed by 3-(methylthio)propionyl---CoA ligase: PKF023_14260.
3. 3-(Methylthio)propanoyl-CoA => 3-(Methylthio)acryloyl-CoA. 3-(Methylthio)propanoyl-CoA + Acceptor <=> 3-(Methylthio)acryloyl-CoA + Reduced acceptor (R11130, EC 1.3.99.41). Catalysed by 3-(methylsulfanyl)propanoyl-CoA dehydrogenase: PKF023_09120, PKF023_14230.
4. 3-(Methylthio)acryloyl-CoA => Methanethiol + Acetaldehyde. Reaction R10936. No gene is listed for this step.

## Further reactions
Sulfite <=> Hydrogen sulfide. Hydrogen sulfide + 3 NADP+ + 3 H2O <=> Sulfite + 3 NADPH + 3 H+ (R00858, EC 1.8.1.2). Catalysed by sulfite reductase (NADPH) hemoprotein beta-component: cysI (PKF023_03780).
L-Serine => O-Acetyl-L-serine. L-Serine + Acetyl-CoA <=> O-Acetyl-L-serine + CoA (R00586, EC 2.3.1.30). Catalysed by serine O-acetyltransferase: cysE (PKF023_08820).
Thiosulfate => Sulfate. Thiosulfate + 5 H2O + 8 Ferricytochrome c <=> 2 Sulfate + 8 Ferrocytochrome c + 10 H+ (R10151). Catalysed by L-cysteine S-thiosulfotransferase: PKF023_08360, PKF023_11150; L-cysteine S-thiosulfotransferase: PKF023_08370; S-sulfosulfanyl-L-cysteine sulfohydrolase: soxB (PKF023_08380); sulfane dehydrogenase subunit SoxC: soxC (PKF023_08320); sulfur-oxidizing protein SoxY: soxY (PKF023_08340), PKF023_11170; sulfur-oxidizing protein SoxZ: soxZ (PKF023_08350), PKF023_11160; S-disulfanyl-L-cysteine oxidoreductase SoxD: PKF023_08330.
Hydrogen sulfide => Sulfur. Hydrogen sulfide + 2 Ferricytochrome c <=> Sulfur + 2 Ferrocytochrome c + 2 H+ (R09499, EC 1.8.2.3). Catalysed by sulfide dehydrogenase [flavocytochrome c] flavoprotein chain: fccB-2 (PKF023_11870).
O-Succinyl-L-homoserine + Hydrogen sulfide => Succinate + L-Homocysteine. O-Succinyl-L-homoserine + Hydrogen sulfide <=> L-Homocysteine + Succinate (R01288, EC 2.5.1.-). Catalysed by O-succinylhomoserine sulfhydrylase: metZ (PKF023_08170).
Sulfite => Sulfate. Sulfite + Quinone + H2O <=> Sulfate + Hydroquinone (R11487, EC 1.8.5.6). Catalysed by sulfite dehydrogenase (quinone) subunit SoeA: PKF023_05230; sulfite dehydrogenase (quinone) subunit SoeB: PKF023_05220; sulfite dehydrogenase (quinone) subunit SoeC: PKF023_05210.
Thiosulfate => Sulfite. Thiosulfate + Cyanide ion <=> Sulfite + Thiocyanate (R01931, EC 2.8.1.1). Catalysed by thiosulfate/3-mercaptopyruvate sulfurtransferase: PKF023_15570, thtR (PKF023_07130), PKF023_08260.
L-Homoserine => O-Succinyl-L-homoserine. Succinyl-CoA + L-Homoserine <=> CoA + O-Succinyl-L-homoserine (R01777, EC 2.3.1.46). Catalysed by homoserine O-acetyltransferase/O-succinyltransferase: metX (PKF023_18640).

## Other genes on the map
PKF023_05360: hypothetical protein [K15554]
PKF023_05370: nitrate ABC transporter ATP-binding protein [K15555; EC 7.6.2.14]

This pathway is Sulfur metabolism - Polynucleobacter yangtzensis.
KEGG pathway pyt00920
Class: Metabolism > Energy metabolism

Sulfur is an essential element for life and the metabolism of organic sulfur compounds plays an important role in the global sulfur cycle. Sulfur occurs in various oxidation states ranging from +6 in sulfate to -2 in sulfide (H2S). Sulfate reduction can occur in both an energy consuming assimilatory pathway and an energy producing dissimilatory pathway. The assimilatory pathway, which is found in a wide range of organisms, produces reduced sulfur compounds for the biosynthesis of S-containing amino acids and does not lead to direct excretion of sulfide. In the dissimilatory pathway, which is restricted to obligatory anaerobic bacterial and archaeal lineages, sulfate (or sulfur) is the terminal electron acceptor of the respiratory chain producing large quantities of inorganic sulfide. Both pathways start from the activation of sulfate by reaction with ATP to form adenylyl sulfate (APS). In the assimilatory pathway APS is converted to 3'-phosphoadenylyl sulfate (PAPS) and then reduced to sulfite, and sulfite is further reduced to sulfide by the assimilatory sulfite reductase. In the dissimilatory pathway APS is directly reduced to sulfite, and sulfite is further reduced to sulfide by the dissimilatory sulfite reductase. The capacity for oxidation of sulfur is quite widespread among bacteria and archaea, comprising phototrophs and chemolithoautotrophs. The SOX (sulfur-oxidation) system is a well-known sulfur oxidation pathway and is found in both photosynthetic and non-photosynthetic sulfur-oxidizing bacteria. Green sulfur bacteria and purple sulfur bacteria carry out anoxygenic photosynthesis with reduced sulfur compounds such as sulfide and elemental sulfur, as well as thiosulfate (in some species with the SOX system), as the electron donor for photoautotrophic growth. In some chemolithoautotrophic sulfur oxidizers (such as Thiobacillus denitrificans), it has been suggested that dissimilatory sulfur reduction enzymes operate in the reverse direction, forming a sulfur oxidation pathway from sulfite to APS and then to sulfate.

## Modules complete in this genome
Sulfur oxidation, SOX system, thiosulfate => sulfate (M00595)
